3-deoxy-D-manno-octulosonate biosynthesis in Ciceribacter ferrooxidans

Class: Carbohydrate biosynthesis. Proteins placed by automatic annotation (unreviewed entries).

Sub-pathway: 3-deoxy-D-manno-octulosonate from D-ribulose 5-phosphate
Step 2 of 3: 3-deoxy-8-phosphooctulonate synthase (EC 2.5.1.55). Genes: kdsA (EUU22_04890, A0A4Q2TDG5)
  D-arabinose 5-phosphate + phosphoenolpyruvate + H2O = 3-deoxy-alpha-D-manno-2-octulosonate-8-phosphate + phosphate [RHEA:14053]
